Organism: Eucalyptus grandis
Source: MapMan bin assignment (PLAZA 5.0)

Genes assigned to this bin (5):
LOC104421850 LOC104441053 LOC104453789 LOC104454153 LOC104456751

MapMan bin: Lipid metabolism > lipid degradation > triacylglycerol lipase activities > monoacylglycerol lipase
Identifier: 5.7.1.1
Parent bin: Lipid metabolism > lipid degradation > triacylglycerol lipase activities
